Fatty acid beta-oxidation in Thalassolituus maritimus

Class: Lipid metabolism. Proteins placed by automatic annotation (unreviewed entries).

Member: long-chain-acyl-CoA dehydrogenase (EC 1.3.8.8); medium-chain acyl-CoA dehydrogenase (EC 1.3.8.7). Genes: SAMN05421686_103121 (A0A1N7KVU6), SAMN05421686_104152 (A0A1N7LQ72)
  a long-chain 2,3-saturated fatty acyl-CoA + oxidized [electron-transfer flavoprotein] + H(+) = a long-chain (2E)-enoyl-CoA + reduced [electron-transfer flavoprotein] [RHEA:17721]
  a medium-chain 2,3-saturated fatty acyl-CoA + oxidized [electron-transfer flavoprotein] + H(+) = a medium-chain (2E)-enoyl-CoA + reduced [electron-transfer flavoprotein] [RHEA:14477]
Member: acetyl-CoA C-acyltransferase (EC 2.3.1.16). Genes: fadA (SAMN05421686_101529, A0A1N7J9V2)
  an acyl-CoA + acetyl-CoA = a 3-oxoacyl-CoA + CoA [RHEA:21564]
Member: 3-hydroxyacyl-CoA dehydrogenase (EC 1.1.1.35). Genes: SAMN05421686_101528 (A0A1N7J9R6)
  a (3S)-3-hydroxyacyl-CoA + NAD(+) = a 3-oxoacyl-CoA + NADH + H(+) [RHEA:22432]
